Organism: Populus trichocarpa
Source: PlantGSEA

Genes (2):
Potri.004G157500, Potri.009G119300

Set: KEGG_DIAMINOPIMELATE_DECARBOXYLASE
diaminopimelate decarboxylase
